Ramlibacter tataouinensis TTB310
================================

Carbohydrate-active enzymes of this genome, by CAZy family (locus or protein name [GenBank protein]).
Taxonomy ID: 365046
Lineage: cellular organisms; Bacteria; Pseudomonadati; Pseudomonadota; Betaproteobacteria; Burkholderiales; Comamonadaceae; Ramlibacter; Ramlibacter tataouinensis
Glycoside Hydrolases (GH) in 28 proteins; GlycosylTransferases (GT) in 43 proteins; Carbohydrate Esterases (CE) in 4 proteins; Carbohydrate-Binding Modules (CBM) in 3 proteins

GH1
  Rta_03060 [AEG91376.1]
  Rta_04580 [AEG91529.1]
  Rta_05050 [AEG91581.1]
GH2
  Rta_05020 [AEG91578.1]
GH3
  Rta_06220 [AEG91700.1]
  Rta_28360 [AEG93939.1]
GH5
  Rta_06740 [AEG91752.1]
  Rta_10360 [AEG92121.1]
GH8
  Rta_01380 [AEG91201.1]
GH8+CBM35+CBM35
  Rta_10990 [AEG92184.1]
GH15
  Rta_36490 [AEG94763.1]
GH18
  Rta_26180 [AEG93719.1]
  Rta_33120 [AEG94424.1]
GH18+GH8
  Rta_33080 [AEG94420.1]
GH23
  Rta_07430 [AEG91824.1]
  Rta_29050 [AEG94008.1]
  Rta_29780 [AEG94082.1]
  Rta_15330 [AEG92624.1]
  Rta_23240 [AEG93422.1]
  Rta_29730 [AEG94077.1]
GH24
  Rta_33100 [AEG94422.1]
GH43
  Rta_16810 [AEG92773.1]
GH79
  Rta_06210 [AEG91699.1]
GH102
  Rta_37020 [AEG94818.1]
GH103
  Rta_25250 (MltB) [AEG93623.1]
GH186
  Rta_34430 (MdoG) [AEG94556.1]
GHnc
  Rta_19850 [AEG93077.1]
GT1
  Rta_07730 [AEG91854.1]
GT2
  Rta_08800 [AEG91962.1]
  Rta_08900 (possible fragment) [AEG91972.1]
  Rta_10870 [AEG92172.1]
  Rta_21080 [AEG93202.1]
  Rta_21090 [AEG93203.1]
  Rta_23350 [AEG93433.1]
  Rta_34440 [AEG94557.1]
  Rta_02660 (fragment) [AEG91331.1]
  Rta_03940 (fragment) [AEG91465.1]
  Rta_08780 [AEG91960.1]
  Rta_08810 [AEG91963.1]
  Rta_08820 (fragment) [AEG91964.1]
  Rta_10860 [AEG92171.1]
  Rta_10880 [AEG92173.1]
  Rta_16910 [AEG92783.1]
  Rta_32250 [AEG94336.1]
GT4
  Rta_28280 [AEG93931.1]
  Rta_10850 [AEG92170.1]
  Rta_16000 [AEG92691.1]
  Rta_26190 [AEG93720.1]
  Rta_27750 (fragment) [AEG93878.1]
  Rta_28310 [AEG93934.1]
  Rta_32800 [AEG94391.1]
  Rta_33590 [AEG94472.1]
GT8
  Rta_32410 (possible fragment) [AEG94353.1]
GT9
  Rta_01890 [AEG91253.1]
  Rta_10970 [AEG92182.1]
GT19
  Rta_17560 [AEG92846.1]
GT20
  Rta_36500 [AEG94764.1]
GT26
  Rta_10820 [AEG92167.1]
GT28
  Rta_09700 (MurG) [AEG92054.1]
GT30
  Rta_10980 [AEG92183.1]
GT51
  Rta_09860 [AEG92070.1]
  Rta_17110 [AEG92801.1]
  Rta_00530 [AEG91113.1]
  Rta_07950 [AEG91876.1]
GT104
  Rta_24520 [AEG93550.1]
GT119
  Rta_09690 (FtsW) [AEG92053.1]
  Rta_09910 (RodA) [AEG92075.1]
GTnc
  Rta_08750 [AEG91957.1]
  Rta_08760 [AEG91958.1]
  Rta_24870 [AEG93585.1]
CE4
  Rta_02590 [AEG91324.1]
  Rta_32650 (probable fragment) [AEG94377.1]
CE9
  Rta_29975 (NagA) [AEG94104.1]
CE11
  Rta_09760 (probable fragment) [AEG92060.1]
CBM50
  Rta_36920 [AEG94808.1]
  Rta_24410 [AEG93539.1]